Phytohormone action > gibberellin > transport
Zostera marina, MapMan bin assignment (PLAZA 5.0)

Identifier: 11.6.4
Parent bin: Phytohormone action > gibberellin
Child terms with annotated genes: Phytohormone action > gibberellin > transport > multi-functional transporter (NPF3.1) (1)

Phytohormone action > gibberellin > transport > multi-functional transporter (NPF3.1) (1):
Zosma06g09380
